Purine metabolism - Nocardioides mesophilus
KEGG pathway nmes00230
Organism: Nocardioides mesophilus (Prokaryotes > Bacteria > Actinomycetota > Nocardioides)
Derived from the reference map by orthology, which does not show that the pathway is active here.
Class: Metabolism > Nucleotide metabolism

Guanine ribonucleotide biosynthesis, IMP => GDP,GTP (module M00050, complete in this genome)
Step 1: IMP => Xanthosine 5'-phosphate. IMP + NAD+ + H2O <=> Xanthosine 5'-phosphate + NADH + H+ (R01130, EC 1.1.1.205). Catalysed by IMP dehydrogenase: guaB (H9L09_12800), H9L09_12805.
Step 2: Xanthosine 5'-phosphate => GMP. ATP + Xanthosine 5'-phosphate + Ammonia <=> AMP + Diphosphate + GMP (R01230, EC 6.3.5.2). Catalysed by GMP synthase (glutamine-hydrolysing): H9L09_01860, guaA (H9L09_12845), H9L09_15460. Alternatively: ATP + Xanthosine 5'-phosphate + L-Glutamine + H2O <=> AMP + Diphosphate + GMP + L-Glutamate (R01231, EC 6.3.5.2). Catalysed by GMP synthase (glutamine-hydrolysing): H9L09_01860, guaA, H9L09_15460.
Step 3: GMP <=> GDP. ATP + GMP <=> ADP + GDP (R00332, EC 2.7.4.8). Catalysed by guanylate kinase: gmk (H9L09_19210).
Step 4: GDP <=> GTP. ATP + GDP <=> ADP + GTP (R00330, EC 2.7.4.6). Catalysed by nucleoside-diphosphate kinase: ndk (H9L09_02755).

De novo purine biosynthesis, PRPP + glutamine => IMP (module M00048, partly present)
Step 1: 5-Phospho-alpha-D-ribose 1-diphosphate + L-Glutamine => 5-Phosphoribosylamine. 5-Phosphoribosylamine + Diphosphate + L-Glutamate <=> L-Glutamine + 5-Phospho-alpha-D-ribose 1-diphosphate + H2O (R01072, EC 2.4.2.14). Catalysed by amidophosphoribosyltransferase: H9L09_07350.
Step 2: 5-Phosphoribosylamine => 5'-Phosphoribosylglycinamide. ATP + 5-Phosphoribosylamine + Glycine <=> ADP + Orthophosphate + 5'-Phosphoribosylglycinamide (R04144, EC 6.3.4.13). Catalysed by phosphoribosylamine---glycine ligase: purD (H9L09_07485).
Step 3: 5'-Phosphoribosylglycinamide => 5'-Phosphoribosyl-N-formylglycinamide. 10-Formyltetrahydrofolate + 5'-Phosphoribosylglycinamide <=> Tetrahydrofolate + 5'-Phosphoribosyl-N-formylglycinamide (R04325, EC 2.1.2.2). Catalysed by phosphoribosylglycinamide formyltransferase 1: H9L09_04790.
Step 4: 5'-Phosphoribosyl-N-formylglycinamide => 2-(Formamido)-N1-(5'-phosphoribosyl)acetamidine. ATP + 5'-Phosphoribosyl-N-formylglycinamide + L-Glutamine + H2O <=> ADP + Orthophosphate + 2-(Formamido)-N1-(5'-phosphoribosyl)acetamidine + L-Glutamate (R04463, EC 6.3.5.3). Catalysed by phosphoribosylformylglycinamidine synthase subunit PurS: purS (H9L09_07445); phosphoribosylformylglycinamidine synthase subunit PurL: purL (H9L09_07425).
Step 5: 2-(Formamido)-N1-(5'-phosphoribosyl)acetamidine => Aminoimidazole ribotide. ATP + 2-(Formamido)-N1-(5'-phosphoribosyl)acetamidine <=> ADP + Orthophosphate + Aminoimidazole ribotide (R04208, EC 6.3.3.1). Catalysed by phosphoribosylformylglycinamidine cyclo-ligase: H9L09_07345.
Step 6: Aminoimidazole ribotide => 5-Carboxyamino-1-(5-phospho-D-ribosyl)imidazole. ATP + Aminoimidazole ribotide + HCO3- <=> ADP + Orthophosphate + 5-Carboxyamino-1-(5-phospho-D-ribosyl)imidazole (R07404, EC 6.3.4.18). Catalysed by 5-(carboxyamino)imidazole ribonucleotide synthase: H9L09_04365.
Step 7: 5-Carboxyamino-1-(5-phospho-D-ribosyl)imidazole <=> 1-(5-Phospho-D-ribosyl)-5-amino-4-imidazolecarboxylate (R07405, EC 5.4.99.18). Catalysed by 5-(carboxyamino)imidazole ribonucleotide mutase: purE (H9L09_04360).
Step 8: 1-(5-Phospho-D-ribosyl)-5-amino-4-imidazolecarboxylate <=> 1-(5'-Phosphoribosyl)-5-amino-4-(N-succinocarboxamide)-imidazole. Reaction R04591. No gene is listed for this step.
Step 9: 1-(5'-Phosphoribosyl)-5-amino-4-(N-succinocarboxamide)-imidazole <=> 1-(5'-Phosphoribosyl)-5-amino-4-imidazolecarboxamide. Reaction R04559. No gene is listed for this step.
Step 10: 1-(5'-Phosphoribosyl)-5-amino-4-imidazolecarboxamide => 1-(5'-Phosphoribosyl)-5-formamido-4-imidazolecarboxamide. Reaction R04560 or R06975. No gene is listed for this step.
Step 11: 1-(5'-Phosphoribosyl)-5-formamido-4-imidazolecarboxamide <=> IMP. Reaction R01127. No gene is listed for this step.

Deoxyribonucleotide biosynthesis, ADP/GDP/CDP/UDP => dATP/dGTP/dCTP/dUTP (module M00053, partly present)
Step 1: ADP => dADP. dADP + Thioredoxin disulfide + H2O <=> Thioredoxin + ADP (R02017, EC 1.17.4.1). Catalysed by ribonucleoside-diphosphate reductase alpha chain: H9L09_17720.
Step 2: dADP <=> dATP. ATP + dADP <=> ADP + dATP (R01137, EC 2.7.4.6). Catalysed by nucleoside-diphosphate kinase: ndk.
Step 3: New starting compound: GDP => dGDP. dGDP + Thioredoxin disulfide + H2O <=> GDP + Thioredoxin (R02019, EC 1.17.4.1). Catalysed by ribonucleoside-diphosphate reductase alpha chain: H9L09_17720.
Step 4: dGDP <=> dGTP. ATP + dGDP <=> ADP + dGTP (R01857, EC 2.7.4.6). Catalysed by nucleoside-diphosphate kinase: ndk.
Step 5: New starting compound: CDP => dCDP. dCDP + Thioredoxin disulfide + H2O <=> Thioredoxin + CDP (R02024, EC 1.17.4.1). Catalysed by ribonucleoside-diphosphate reductase alpha chain: H9L09_17720.
Step 6: dCDP => dCTP. ATP + dCDP <=> ADP + dCTP (R02326, EC 2.7.4.6). Catalysed by nucleoside-diphosphate kinase: ndk.
Step 7: New starting compound: UDP => dUDP. dUDP + Thioredoxin disulfide + H2O <=> Thioredoxin + UDP (R02018, EC 1.17.4.1). Catalysed by ribonucleoside-diphosphate reductase alpha chain: H9L09_17720.
Step 8: dUDP => dUTP. ATP + dUDP <=> ADP + dUTP (R02331, EC 2.7.4.6). Catalysed by nucleoside-diphosphate kinase: ndk.

Adenine ribonucleotide degradation, AMP => Urate (module M00958, partly present)
Step 1: AMP => IMP. Reaction R00181. No gene is listed for this step.
Step 2: IMP => Inosine. IMP + H2O <=> Inosine + Orthophosphate (R01126, EC 3.1.3.5). Catalysed by 5'-nucleotidase: H9L09_08590, H9L09_17400; 5'-nucleotidase: H9L09_18350.
Step 3: From the substrate of step 1: AMP => Adenosine. AMP + H2O <=> Adenosine + Orthophosphate (R00183, EC 3.1.3.5). Catalysed by 5'-nucleotidase: H9L09_08590, H9L09_17400; 5'-nucleotidase: H9L09_18350.
Step 4: Adenosine => Inosine. Adenosine + H2O <=> Inosine + Ammonia (R01560, EC 3.5.4.4). Catalysed by adenosine deaminase: H9L09_04605, H9L09_12065; purine-nucleoside/S-methyl-5'-thioadenosine phosphorylase / adenosine deaminase: pgeF (H9L09_00855).
Step 5: Inosine <=> Hypoxanthine. Inosine + Orthophosphate <=> Hypoxanthine + alpha-D-Ribose 1-phosphate (R01863, EC 2.4.2.1). Catalysed by purine-nucleoside phosphorylase: H9L09_04505; purine-nucleoside phosphorylase: deoD (H9L09_14600); purine-nucleoside/S-methyl-5'-thioadenosine phosphorylase / adenosine deaminase: pgeF.
Step 6: Hypoxanthine => Xanthine. Reaction R01768 or R01769. No gene is listed for this step.
Step 7: Xanthine => Urate. Reaction R02103 or R02107. No gene is listed for this step.

Adenine ribonucleotide biosynthesis, IMP => ADP,ATP (module M00049, partly present)
Step 1: IMP => N6-(1,2-Dicarboxyethyl)-AMP. GTP + IMP + L-Aspartate <=> GDP + Orthophosphate + N6-(1,2-Dicarboxyethyl)-AMP (R01135, EC 6.3.4.4). Catalysed by adenylosuccinate synthase: H9L09_07490.
Step 2: N6-(1,2-Dicarboxyethyl)-AMP => AMP. Reaction R01083. No gene is listed for this step.
Step 3: AMP <=> ADP. ATP + AMP <=> 2 ADP (R00127, EC 2.7.4.3). Catalysed by adenylate kinase: H9L09_12430.
Step 4: ADP <=> ATP. ATP + NDP <=> ADP + Nucleoside triphosphate (R00331, EC 2.7.4.6). Catalysed by nucleoside-diphosphate kinase: ndk.

Guanine ribonucleotide degradation, GMP => Urate (module M00959, partly present)
Step 1: GMP => Guanosine. GMP + H2O <=> Guanosine + Orthophosphate (R01227, EC 3.1.3.5). Catalysed by 5'-nucleotidase: H9L09_08590, H9L09_17400; 5'-nucleotidase: H9L09_18350.
Step 2: Guanosine <=> Guanine. Guanosine + Orthophosphate <=> Guanine + alpha-D-Ribose 1-phosphate (R02147, EC 2.4.2.1). Catalysed by purine-nucleoside phosphorylase: H9L09_04505; purine-nucleoside phosphorylase: deoD; purine-nucleoside/S-methyl-5'-thioadenosine phosphorylase / adenosine deaminase: pgeF.
Step 3: Guanine => Xanthine. Reaction R01676. No gene is listed for this step.
Step 4: Xanthine => Urate. Reaction R02103 or R02107. No gene is listed for this step.

Further reactions
(S)-Allantoin <=> Allantoate. (S)-Allantoin + H2O <=> Allantoate (R02425, EC 3.5.2.5). Catalysed by allantoinase: H9L09_09900.
D-Ribose 5-phosphate => 5-Phospho-alpha-D-ribose 1-diphosphate. ATP + D-Ribose 5-phosphate <=> AMP + 5-Phospho-alpha-D-ribose 1-diphosphate (R01049, EC 2.7.6.1). Catalysed by ribose-phosphate pyrophosphokinase: H9L09_03395, H9L09_13580.
1-(5'-Phosphoribosyl)-5-amino-4-imidazolecarboxamide <=> 5-Amino-4-imidazolecarboxyamide. 1-(5'-Phosphoribosyl)-5-amino-4-imidazolecarboxamide + Diphosphate <=> 5-Amino-4-imidazolecarboxyamide + 5-Phospho-alpha-D-ribose 1-diphosphate (R04378, EC 2.4.2.7). Catalysed by adenine phosphoribosyltransferase: H9L09_18950.
Hypoxanthine => IMP. IMP + Diphosphate <=> Hypoxanthine + 5-Phospho-alpha-D-ribose 1-diphosphate (R01132, EC 2.4.2.8). Catalysed by hypoxanthine phosphoribosyltransferase: hpt (H9L09_11125).
Adenine <=> Deoxyadenosine. Deoxyadenosine + Orthophosphate <=> Adenine + 2-Deoxy-D-ribose 1-phosphate (R02557, EC 2.4.2.1). Catalysed by purine-nucleoside phosphorylase: H9L09_04505; purine-nucleoside phosphorylase: deoD.
dAMP <=> dADP. ATP + dAMP <=> ADP + dADP (R01547, EC 2.7.4.3). Catalysed by adenylate kinase: H9L09_12430.
dAMP <=> Deoxyadenosine. dAMP + H2O <=> Deoxyadenosine + Orthophosphate (R02088, EC 3.1.3.5). Catalysed by 5'-nucleotidase: H9L09_08590, H9L09_17400; 5'-nucleotidase: H9L09_18350.
Deoxyadenosine => Deoxyinosine. Deoxyadenosine + H2O <=> Deoxyinosine + Ammonia (R02556, EC 3.5.4.4). Catalysed by adenosine deaminase: H9L09_04605, H9L09_12065.
Deoxyinosine <=> Hypoxanthine. Deoxyinosine + Orthophosphate <=> Hypoxanthine + 2-Deoxy-D-ribose 1-phosphate (R02748, EC 2.4.2.1). Catalysed by purine-nucleoside phosphorylase: H9L09_04505; purine-nucleoside phosphorylase: deoD.
AMP <=> Adenine. AMP + Diphosphate <=> Adenine + 5-Phospho-alpha-D-ribose 1-diphosphate (R00190, EC 2.4.2.7). Catalysed by adenine phosphoribosyltransferase: H9L09_18950.
Adenosine <=> Adenine. Adenosine + Orthophosphate <=> Adenine + alpha-D-Ribose 1-phosphate (R01561, EC 2.4.2.1). Catalysed by purine-nucleoside phosphorylase: H9L09_04505; purine-nucleoside phosphorylase: deoD; purine-nucleoside/S-methyl-5'-thioadenosine phosphorylase / adenosine deaminase: pgeF.
Xanthine => Xanthosine 5'-phosphate. Xanthosine 5'-phosphate + Diphosphate <=> Xanthine + 5-Phospho-alpha-D-ribose 1-diphosphate (R02142, EC 2.4.2.8). Catalysed by hypoxanthine phosphoribosyltransferase: hpt.
Xanthosine 5'-phosphate => Xanthosine. Xanthosine 5'-phosphate + H2O <=> Xanthosine + Orthophosphate (R02719, EC 3.1.3.5). Catalysed by 5'-nucleotidase: H9L09_08590, H9L09_17400; 5'-nucleotidase: H9L09_18350.
Xanthosine <=> Xanthine. Xanthosine + Orthophosphate <=> Xanthine + alpha-D-Ribose 1-phosphate (R02297, EC 2.4.2.1). Catalysed by purine-nucleoside phosphorylase: H9L09_04505; purine-nucleoside phosphorylase: deoD.
Carbamoyl phosphate => HCO3- + Ammonia. ATP + Ammonia + HCO3- <=> ADP + Carbamoyl phosphate + H2O (R00150, EC 2.7.2.2). Catalysed by carbamate kinase: H9L09_19370, H9L09_20645.
ADP => P1,P4-Bis(5'-adenosyl)tetraphosphate. ADP + ATP <=> Orthophosphate + P1,P4-Bis(5'-adenosyl)tetraphosphate (R00126, EC 2.7.7.53). Catalysed by ATP adenylyltransferase: H9L09_18880.
ATP => 3',5'-Cyclic AMP. ATP <=> 3',5'-Cyclic AMP + Diphosphate (R00089, EC 4.6.1.1). Catalysed by adenylate cyclase: H9L09_03100, H9L09_04375, H9L09_18195.
GMP => IMP. IMP + Ammonia + NADP+ <=> GMP + NADPH + H+ (R01134, EC 1.7.1.7). Catalysed by GMP reductase: H9L09_20810.
Guanine => GMP. GMP + Diphosphate <=> Guanine + 5-Phospho-alpha-D-ribose 1-diphosphate (R01229, EC 2.4.2.8). Catalysed by hypoxanthine phosphoribosyltransferase: hpt.
dGTP => dGMP. dGTP + H2O <=> dGMP + Diphosphate (R01855, EC 3.6.1.-). Catalysed by XTP/dITP diphosphohydrolase: rdgB (H9L09_03350).
dGMP <=> Deoxyguanosine. dGMP + H2O <=> Deoxyguanosine + Orthophosphate (R01968, EC 3.1.3.5). Catalysed by 5'-nucleotidase: H9L09_08590, H9L09_17400; 5'-nucleotidase: H9L09_18350.
dGMP <=> dGDP. ATP + dGMP <=> ADP + dGDP (R02090, EC 2.7.4.8). Catalysed by guanylate kinase: gmk.
dZMP => dZDP. dZMP + ATP <=> dZDP + ADP (R12852, EC 2.7.4.8). Catalysed by guanylate kinase: gmk.
dZDP => dZTP. dZDP + ATP <=> dZTP + ADP (R12853, EC 2.7.4.6). Catalysed by nucleoside-diphosphate kinase: ndk.
Deoxyguanosine <=> Guanine. Deoxyguanosine + Orthophosphate <=> Guanine + 2-Deoxy-D-ribose 1-phosphate (R01969, EC 2.4.2.1). Catalysed by purine-nucleoside phosphorylase: H9L09_04505; purine-nucleoside phosphorylase: deoD.
dGTP => Deoxyguanosine. dGTP + H2O <=> Deoxyguanosine + Triphosphate (R01856, EC 3.1.5.1). Catalysed by dGTPase: H9L09_02210.
GTP => Guanosine 3'-diphosphate 5'-triphosphate. ATP + GTP <=> AMP + Guanosine 3'-diphosphate 5'-triphosphate (R00429, EC 2.7.6.5). Catalysed by GTP diphosphokinase / guanosine-3',5'-bis(diphosphate) 3'-diphosphatase: H9L09_18955; GTP pyrophosphokinase: H9L09_14785.
Guanosine 3'-diphosphate 5'-triphosphate <=> Guanosine 3',5'-bis(diphosphate). Guanosine 3'-diphosphate 5'-triphosphate + H2O <=> Guanosine 3',5'-bis(diphosphate) + Orthophosphate (R03409, EC 3.6.1.11, 3.6.1.40). Catalysed by exopolyphosphatase / guanosine-5'-triphosphate,3'-diphosphate pyrophosphatase: H9L09_11365, H9L09_13660.
Guanosine 3',5'-bis(diphosphate) <=> GDP. Guanosine 3',5'-bis(diphosphate) + H2O <=> GDP + Diphosphate (R00336, EC 3.1.7.2). Catalysed by GTP diphosphokinase / guanosine-3',5'-bis(diphosphate) 3'-diphosphatase: H9L09_18955.
GTP => 3',5'-Cyclic GMP. GTP <=> 3',5'-Cyclic GMP + Diphosphate (R00434, EC 4.6.1.1). Catalysed by adenylate cyclase: H9L09_03100, H9L09_04375, H9L09_18195.
IDP <=> ITP. ATP + IDP <=> ADP + ITP (R00722, EC 2.7.4.6). Catalysed by nucleoside-diphosphate kinase: ndk.
ITP => IMP. ITP + H2O <=> IMP + Diphosphate (R00720, EC 3.6.1.66). Catalysed by XTP/dITP diphosphohydrolase: rdgB.
alpha-D-Ribose 1-phosphate <=> D-Ribose 5-phosphate (R01057, EC 5.4.2.2). Catalysed by phosphoglucomutase: H9L09_07910.
XTP => Xanthosine 5'-phosphate. XTP + H2O <=> Xanthosine 5'-phosphate + Diphosphate (R02720, EC 3.6.1.66). Catalysed by XTP/dITP diphosphohydrolase: rdgB.
dIDP <=> dITP. ATP + dIDP <=> ADP + dITP (R03530, EC 2.7.4.6). Catalysed by nucleoside-diphosphate kinase: ndk.
dITP => 2'-Deoxyinosine 5'-phosphate. dITP + H2O <=> 2'-Deoxyinosine 5'-phosphate + Diphosphate (R03531, EC 3.6.1.66). Catalysed by XTP/dITP diphosphohydrolase: rdgB.
2',3'-Cyclic AMP => 3'-AMP. 2',3'-Cyclic AMP + H2O <=> 3'-AMP (R03537, EC 3.1.4.16). Catalysed by 2',3'-cyclic-nucleotide 2'-phosphodiesterase / 3'-nucleotidase: H9L09_03430.
3'-AMP => Adenosine. 3'-AMP + H2O <=> Adenosine + Orthophosphate (R01562, EC 3.1.3.6). Catalysed by 2',3'-cyclic-nucleotide 2'-phosphodiesterase / 3'-nucleotidase: H9L09_03430.
2',3'-Cyclic GMP => Guanosine 3'-phosphate. 2',3'-Cyclic GMP + H2O <=> Guanosine 3'-phosphate (R05135, EC 3.1.4.16). Catalysed by 2',3'-cyclic-nucleotide 2'-phosphodiesterase / 3'-nucleotidase: H9L09_03430.
Guanosine 3'-phosphate => Guanosine. Guanosine 3'-phosphate + H2O <=> Guanosine + Orthophosphate (R02148, EC 3.1.3.6). Catalysed by 2',3'-cyclic-nucleotide 2'-phosphodiesterase / 3'-nucleotidase: H9L09_03430.
Sulfate => Adenylyl sulfate. ATP + Sulfate <=> Diphosphate + Adenylyl sulfate (R00529, EC 2.7.7.4). Catalysed by sulfate adenylyltransferase subunit 1: H9L09_06245; sulfate adenylyltransferase subunit 2: cysD (H9L09_06240); sulfate adenylyltransferase: cysC (H9L09_06080).
Adenylyl sulfate => P1,P4-Bis(5'-adenosyl)tetraphosphate. Adenylyl sulfate + ATP <=> Sulfate + P1,P4-Bis(5'-adenosyl)tetraphosphate (R01618, EC 2.7.7.53). Catalysed by ATP adenylyltransferase: H9L09_18880.

Modules complete in this genome
Guanine ribonucleotide biosynthesis, IMP => GDP,GTP (M00050)
PRPP biosynthesis, ribose-5P => PRPP (M00005)
